# Glutathione metabolism - Leuconostoc mesenteroides subsp. mesenteroides ATCC 8293
KEGG pathway lme00480
Organism: Leuconostoc mesenteroides subsp. mesenteroides ATCC 8293 (Prokaryotes > Bacteria > Bacilli > Leuconostoc)
Derived from the reference map by orthology, which does not show that the pathway is active here.
Class: Metabolism > Metabolism of other amino acids

Reactions:
* L-Glutamate => gamma-L-Glutamyl-L-cysteine. ATP + L-Glutamate + L-Cysteine <=> ADP + Orthophosphate + gamma-L-Glutamyl-L-cysteine (R00894, EC 6.3.2.2). Catalysed by glutamate---cysteine ligase: LEUM_2049.
* 5-Oxoproline => L-Glutamate. ATP + 5-Oxoproline + 2 H2O <=> ADP + Orthophosphate + L-Glutamate (R00251, EC 3.5.2.9). Catalysed by 5-oxoprolinase (ATP-hydrolysing) subunit A: LEUM_0986.
* NADPH + Glutathione disulfide => NADP+ + Glutathione. 2 Glutathione + NADP+ <=> Glutathione disulfide + NADPH + H+ (R00115, EC 1.8.1.7). Catalysed by glutathione reductase (NADPH): LEUM_0806, LEUM_1019, LEUM_0947.
* Glutathione => Glutathione disulfide. Hydrogen peroxide + 2 Glutathione <=> Glutathione disulfide + 2 H2O (R00274, EC 1.11.1.9). Catalysed by glutathione peroxidase: LEUM_0007.
* Cys-Gly => Glycine + L-Cysteine. Cys-Gly + H2O <=> L-Cysteine + Glycine (R00899, EC 3.4.11.2, 3.4.13.-). Catalysed by aminopeptidase N: LEUM_0504; dipeptidase D: LEUM_1971.
* R-S-Cysteinylglycine => S-Substituted L-cysteine + Glycine. R-S-Cysteinylglycine + H2O <=> S-Substituted L-cysteine + Glycine (R04951, EC 3.4.11.2, 3.4.13.-). Catalysed by aminopeptidase N: LEUM_0504; dipeptidase D: LEUM_1971.
* NADP+ => NADPH. 6-Phospho-D-gluconate + NADP+ <=> D-Ribulose 5-phosphate + CO2 + NADPH + H+ (R01528, EC 1.1.1.44). Catalysed by 6-phosphogluconate dehydrogenase: LEUM_0551, LEUM_0924.
* NADP+ => NADPH. beta-D-Glucose 6-phosphate + NADP+ <=> D-Glucono-1,5-lactone 6-phosphate + NADPH + H+ (R02736, EC 1.1.1.363, 1.1.1.49). Catalysed by glucose-6-phosphate 1-dehydrogenase: LEUM_2016.

Compounds on the reference map, across all species:
NADPH; NADP+; Acetyl-CoA; L-Glutamate; Glycine; Glutathione; Ascorbate; L-Ornithine; L-Cysteine; Glutathione disulfide; Putrescine; L-Amino acid; Spermidine; gamma-L-Glutamyl-L-cysteine; Spermine; RX; Cys-Gly; Cadaverine; 5-Oxoproline; Trypanothione; R-S-Glutathione; Trypanothione disulfide; Bis-gamma-glutamylcystine; (5-L-Glutamyl)-L-amino acid; Dehydroascorbate; S-Substituted L-cysteine; S-Substituted N-acetyl-L-cysteine; R-S-Cysteinylglycine; Glutathionylspermidine; Glutathionylspermine; Bis(glutathionyl)spermine; Bis(glutathionyl)spermine disulfide; Aminopropylcadaverine; Glutathionylaminopropylcadaverine; Homotrypanothione; Homotrypanothione disulfide; Tryparedoxin; Tryparedoxin disulfide

Related pathways:
* Arginine biosynthesis; Alanine, aspartate and glutamate metabolism; Cysteine and methionine metabolism; Taurine and hypotaurine metabolism; Cyanoamino acid metabolism
